Hydrogen sulfide biosynthesis in Maribrevibacterium harenarium

Class: Sulfur metabolism. Proteins placed by automatic annotation (unreviewed entries).

Sub-pathway: sulfite from sulfate
Step 1 of 3: sulfate adenylyltransferase (EC 2.7.7.4). Genes: cysD (FJM67_07620, A0A501WSF3), cysN (FJM67_07615, A0A501WXV0)
  sulfate + ATP + H(+) = adenosine 5'-phosphosulfate + diphosphate [RHEA:18133]
